A KEGG organism pathway
Organism: Ureaplasma diversum (Prokaryotes > Bacteria > Mycoplasmatota > Ureaplasma)
The steps and any description are KEGG's general ones. This genome's genes are matched to them by orthology.
Only part of this genome's gene assignments is listed here.

Reactions
  L-Aspartate => L-Asparagine. ATP + L-Aspartate + Ammonia <=> AMP + Diphosphate + L-Asparagine (R00483, EC 6.3.1.1). Catalysed by aspartate--ammonia ligase: JM47_02570.

The pathway described above: Cyanoamino acid metabolism - Ureaplasma diversum
KEGG pathway ude00460
Class: Metabolism > Metabolism of other amino acids
